Organism: Vigna angularis
Source: PlantRegMap
Method: promoter motif matches that lie in conserved elements or pass the FunTFBS conservation filter

Targets with a functional binding site (FunTFBS) (696):
Vang06g07320, Vang04g11830, Vang06g07290, Vang01g11910, Vang06g01500, Vang11g15420, Vang03g11100, Vang0002ss00310, Vang0039ss01690, Vang0005s00060, Vang06g14680, Vang0250s00090, Vang1125s00020, Vang0452s00100, Vang0196s00070, Vang0002ss01100, Vang11g11810, Vang0216s00180, Vang0030ss00300, Vang06g24470, Vang04g08500, Vang02g08370, Vang11g07450, Vang07g03810, Vang04g04650,
Vang01g12670, Vang0002ss01540, Vang06g08700, Vang03g02160, Vang1049s00010, Vang0010ss02880, Vang05g06780, Vang11g02530, Vang01g13110, Vang04g06240, Vang0256s00130, Vang0103s00100, Vang03g06200, Vang0109s00620, Vang0069ss01710, Vang0069ss00300, Vang0010ss02660, Vang01g05980, Vang01g08370, Vang06g14010, Vang0184s00210, Vang05g03290, Vang10g06310, Vang11g08480, Vang11g05940,
Vang05g04440, Vang0488s00040, Vang0069ss01180, Vang06g04130, Vang0063ss00390, Vang09g01940, Vang01g03200, Vang02g14330, Vang06g14640, Vang07g05970, Vang10g06370, Vang11g07200, Vang09g00160, Vang07g04740, Vang07g04400, Vang08g05300, Vang0408s00200, Vang05g05350, Vang05g09390, Vang05g06000, Vang0016ss00080, Vang04g11600, Vang07g02810, Vang04g11100, Vang05g09230,
Vang11g18770, Vang10g06270, Vang0069ss00840, Vang05g10640, Vang0057ss00630, Vang11g18060, Vang11g07880, Vang05g04750, Vang04g00270, Vang0022ss02910, Vang01g03310, Vang0027ss00120, Vang07g07450, Vang0254s00240, Vang0900s00020, Vang0203s00300, Vang07g07200, Vang0010ss01200, Vang0112s00060, Vang10g02720, Vang06g11030, Vang0069ss01390, Vang10g00580, Vang0205s00150, Vang11g02500,
Vang0441s00070, Vang0066ss00180, Vang11g04260, Vang11g12740, Vang05g03400, Vang02g09950, Vang03g10950, Vang05g02020, Vang0492s00110, Vang08g04200, Vang09g00760, Vang0627s00090, Vang10g01980, Vang06g14400, Vang05g09920, Vang0057s00520, Vang06g12310, Vang11g16960, Vang0156s00310, Vang04g00570, Vang04g10020, Vang01g10480, Vang0174s00310, Vang06g04140, Vang11g08760,
Vang09g08340, Vang01g07260, Vang11g00310, Vang08g04640, Vang0121s00250, Vang05g02510, Vang06g19670, Vang06g06880, Vang06g06790, Vang0190s00240, Vang0789s00080, Vang01g18730, Vang11g04090, Vang07g08170, Vang04g06300, Vang11g09450, Vang03g06610, Vang06g19700, Vang03g14180, Vang01g09320, Vang0411s00080, Vang0017s00920, Vang08g06380, Vang06g22260, Vang04g04950,
Vang09g00770, Vang11g11520, Vang06g26000, Vang06g21040, Vang0204s00380, Vang0182s00490, Vang0279s00200, Vang01g06930, Vang11g13990, Vang02g01010, Vang01g07270, Vang03g15470, Vang11g14370, Vang0045ss01020, Vang04g01840, Vang11g06730, Vang11g03880, Vang04g13430, Vang11g01460, Vang09g06800, Vang0022ss03610, Vang04g06490, Vang01g08300, Vang02g13090, Vang0026ss00640,
Vang0069ss00630, Vang03g09910, Vang04g14160, Vang01g04850, Vang0022ss03230, Vang05g00420, Vang08g03810, Vang01g00550, Vang02g04820, Vang01g07770, Vang03g02090, Vang09g05660, Vang07g07110, Vang04g00770, Vang02g03050, Vang0204s00040, Vang11g16880, Vang10g04180, Vang10g03440, Vang02g15300, Vang10g02160, Vang03g14450, Vang04g05290, Vang09g01060, Vang11g07680,
Vang0052ss00220, Vang0569s00040, Vang09g03530, Vang0654s00040, Vang02g06300, Vang0026ss00130, Vang10g01160, Vang0205s00200, Vang0002ss01370, Vang0229s00380, Vang0071ss00970, Vang11g14700, Vang0010ss02770, Vang11g16480, Vang09g01140, Vang0346s00170, Vang0063ss00250, Vang0109s00080, Vang02g15770, Vang03g14100, Vang0010ss01130, Vang0002ss02100, Vang11g09530, Vang0013ss00450, Vang0010ss01280,
Vang0197s00220, Vang04g13200, Vang0254s00110, Vang0010ss01270, Vang0032ss02200, Vang06g11010, Vang0567s00110, Vang01g19200, Vang06g01650, Vang0750s00020, Vang0612s00040, Vang06g20310, Vang0027ss00150, Vang10g04450, Vang01g16430, Vang03g03360, Vang0229s00360, Vang06g18120, Vang04g05670, Vang04g00800, Vang02g04310, Vang0189s00130, Vang06g08030, Vang0364s00040, Vang0010ss02700,
Vang06g07020, Vang03g15540, Vang06g21630, Vang09g00980, Vang0968s00010, Vang0765s00030, Vang01g06550, Vang08g02270, Vang06g21770, Vang05g01580, Vang01g15900, Vang0026ss00560, Vang11g17040, Vang0032ss00740, Vang0058ss00650, Vang06g24790, Vang09g06950, Vang10g03400, Vang02g11510, Vang0069ss00750, Vang11g04670, Vang0255s00110, Vang04g11250, Vang03g02970, Vang0179s00080,
Vang0925s00020, Vang11g03420, Vang0022ss01440, Vang02g01420, Vang0005s00100, Vang11g17410, Vang04g05970, Vang03g15340, Vang0110s00510, Vang03g16490, Vang04g13290, Vang06g20040, Vang01g18850, Vang0229s00170, Vang0295s00050, Vang0002ss01470, Vang11g02460, Vang05g02640, Vang03g11640, Vang01g07670, Vang01g04980, Vang10g04530, Vang02g00380, Vang0053ss00050, Vang0173s00040,
Vang03g03000, Vang02g02280, Vang0039ss00190, Vang0197s00210, Vang01g08740, Vang0273s00200, Vang06g01570, Vang03g17750, Vang05g09300, Vang05g05090, Vang07g07550, Vang0300s00220, Vang0764s00060, Vang10g01170, Vang11g14500, Vang0010ss01970, Vang1163s00010, Vang02g09840, Vang0121s00260, Vang11g08960, Vang01g03340, Vang0084s00070, Vang0017s01020, Vang0052ss00410, Vang0711s00030,
Vang0057ss00950, Vang11g10310, Vang01g04340, Vang03g12000, Vang0022ss01320, Vang0164s00240, Vang03g08970, Vang0069ss01940, Vang01g17980, Vang0156s00520, Vang0064ss00270, Vang10g03870, Vang0259s00050, Vang04g09240, Vang0004ss00970, Vang03g00740, Vang03g11630, Vang0174s00270, Vang07g01840, Vang02g06670, Vang0017s00880, Vang0005s01940, Vang04g01350, Vang06g03130, Vang07g04840,
Vang0045ss00700, Vang0200s00260, Vang0084s00360, Vang06g03940, Vang0410s00010, Vang0010ss00290, Vang06g06390, Vang08g02840, Vang09g00200, Vang11g08500, Vang05g07290, Vang0002ss02090, Vang06g04770, Vang0143s00190, Vang08g01730, Vang0039ss01140, Vang10g04260, Vang04g08760, Vang02g06150, Vang04g16240, Vang0549s00050, Vang0017s00950, Vang01g09170, Vang06g23920, Vang03g03680,
Vang10g03950, Vang04g05180, Vang03g00240, Vang08g04890, Vang0071ss00560, Vang03g00200, Vang04g13070, Vang1069s00010, Vang03g18100, Vang05g00160, Vang05g00640, Vang0032ss00410, Vang03g18090, Vang0038s00590, Vang04g17060, Vang0965s00020, Vang11g09090, Vang04g14630, Vang0229s00390, Vang0229s00050, Vang04g13720, Vang0615s00090, Vang04g09870, Vang01g19270, Vang11g15930,
Vang04g15170, Vang09g01630, Vang11g17820, Vang05g01920, Vang0058ss00270, Vang02g01220, Vang0196s00200, Vang0256s00120, Vang0655s00060, Vang0062ss00290, Vang08g05410, Vang0017s00470, Vang07g03260, Vang0789s00070, Vang0134s00310, Vang0987s00050, Vang0022ss02010, Vang0706s00060, Vang01g11680, Vang02g00010, Vang10g01780, Vang09g06440, Vang02g11320, Vang07g07880, Vang0021ss02070,
Vang04g03430, Vang01g06200, Vang0002ss00110, Vang0041ss00280, Vang0149s00170, Vang0029ss00290, Vang0349s00140, Vang0069ss01760, Vang0064ss00280, Vang0605s00020, Vang01g09130, Vang04g05840, Vang03g03630, Vang07g00680, Vang0137s00310, Vang03g13340, Vang09g08720, Vang11g07040, Vang11g15970, Vang0082s00410, Vang11g09260, Vang06g10010, Vang11g16780, Vang0387s00270, Vang06g24230,
Vang04g00220, Vang0922s00020, Vang0335s00140, Vang0730s00010, Vang07g02180, Vang03g06930, Vang11g06300, Vang06g12800, Vang06g03300, Vang08g05030, Vang0051s00470, Vang0069ss02220, Vang0312s00090, Vang01g15060, Vang02g14120, Vang06g15040, Vang01g14370, Vang06g08080, Vang11g01060, Vang1281s00020, Vang11g03830, Vang06g14360, Vang10g02230, Vang09g03640, Vang01g07330,
Vang11g02060, Vang11g02160, Vang08g06910, Vang08g03830, Vang0300s00020, Vang11g04250, Vang11g02700, Vang11g14080, Vang02g08920, Vang0408s00010, Vang0045ss01500, Vang0069ss01930, Vang05g05040, Vang10g04570, Vang06g14550, Vang01g14650, Vang0032ss02030, Vang0174s00430, Vang0065ss00070, Vang02g11170, Vang06g14780, Vang03g04240, Vang04g02220, Vang01g05210, Vang0197s00230,
Vang06g19020, Vang06g01350, Vang04g05080, Vang08g06350, Vang0063ss01070, Vang02g04940, Vang0063ss00820, Vang0172s00420, Vang0002ss00370, Vang0361s00220, Vang08g04490, Vang04g10180, Vang04g17220, Vang0156s00440, Vang0053ss00020, Vang0968s00050, Vang0319s00080, Vang04g12280, Vang04g00840, Vang01g09500, Vang08g00720, Vang01g15840, Vang0022ss03140, Vang0162s00240, Vang02g15690,
Vang03g07450, Vang11g04640, Vang0376s00190, Vang0004ss00290, Vang0318s00170, Vang06g20130, Vang0114s00050, Vang0045ss00590, Vang02g14550, Vang11g07690, Vang04g06470, Vang11g08700, Vang06g15390, Vang11g01930, Vang11g11350, Vang0027ss00840, Vang03g07080, Vang04g14000, Vang06g08680, Vang0013ss00820, Vang0063ss00150, Vang0045ss01510, Vang0961s00020, Vang06g22770, Vang09g05720,
Vang02g14750, Vang03g04050, Vang0589s00050, Vang06g08580, Vang0010ss03220, Vang0346s00130, Vang0063ss00220, Vang06g06630, Vang03g03620, Vang06g04830, Vang0032ss02550, Vang0361s00210, Vang04g07950, Vang0691s00050, Vang06g18260, Vang10g02280, Vang11g11010, Vang04g14210, Vang07g00360, Vang0058ss00240, Vang0176s00080, Vang0318s00050, Vang02g08350, Vang01g12180, Vang1019s00020,
Vang0069ss00260, Vang0613s00070, Vang0039ss01670, Vang06g18370, Vang10g04060, Vang06g04180, Vang0057ss00210, Vang0002ss00290, Vang03g06080, Vang11g05010, Vang0026ss00290, Vang03g07320, Vang11g17180, Vang04g01280, Vang0021ss02790, Vang05g02960, Vang0172s00490, Vang0011ss00310, Vang06g08480, Vang0148s00170, Vang06g00190, Vang06g01310, Vang04g15630, Vang10g00410, Vang0655s00030,
Vang0021ss02550, Vang06g14690, Vang11g02990, Vang0763s00030, Vang0197s00200, Vang1303s00010, Vang0017s00360, Vang06g04560, Vang02g05420, Vang04g09900, Vang0039ss01090, Vang06g18180, Vang0052ss00380, Vang09g03470, Vang01g05700, Vang0733s00020, Vang1181s00010, Vang01g13760, Vang05g09680, Vang02g00660, Vang0250s00100, Vang04g03580, Vang11g06850, Vang0313s00060, Vang03g13180,
Vang0937s00020, Vang0319s00050, Vang06g07960, Vang11g01690, Vang01g11170, Vang10g02350, Vang01g10360, Vang09g01890, Vang0022ss04540, Vang11g01360, Vang03g12160, Vang11g06000, Vang0374s00150, Vang06g22280, Vang09g04480, Vang04g00910, Vang02g03890, Vang05g00520, Vang1097s00020, Vang11g05020, Vang0045ss00600, Vang01g08160, Vang11g15210, Vang06g26150, Vang0566s00030,
Vang0216s00400, Vang02g05430, Vang06g10820, Vang07g03230, Vang01g11270, Vang0057ss00230, Vang11g06650, Vang0002ss01700, Vang0065ss00150, Vang02g06880, Vang11g09130, Vang04g05000, Vang05g10770, Vang0326s00160, Vang06g22660, Vang01g01220, Vang06g05330, Vang0692s00070, Vang09g06190, Vang0022ss03450, Vang0022ss03030, Vang0082s00350, Vang0155s00130, Vang06g12110, Vang0057ss00060,
Vang09g01900, Vang0005s01100, Vang0041ss00440, Vang0064ss00460, Vang09g00190, Vang0404s00110, Vang03g13770, Vang0535s00070, Vang0017s00500, Vang0645s00010, Vang09g04990, Vang03g00520, Vang0110s00380, Vang01g17190, Vang0603s00040, Vang0022ss03680, Vang04g16670, Vang11g12760, Vang02g02630, Vang06g18140, Vang06g22690

Targets with a motif in a conserved element (1309):
Vang0002ss00250, Vang0002ss00320, Vang0002ss00450, Vang0002ss00940, Vang0002ss01160, Vang0002ss01270, Vang0002ss01380, Vang0002ss01550, Vang0002ss01800, Vang0002ss02310, Vang0004ss00260, Vang0004ss00580, Vang0004ss00670, Vang0004ss00990, Vang0005s00190, Vang0005s00540, Vang0005s00670, Vang0005s00750, Vang0005s00920, Vang0005s01350, Vang0005s01530, Vang0005s01610, Vang0005s01780, Vang0005s01860, Vang0010ss00080,
Vang0010ss00150, Vang0010ss00340, Vang0010ss00380, Vang0010ss00430, Vang0010ss00480, Vang0010ss00700, Vang0010ss00850, Vang0010ss01040, Vang0010ss01100, Vang0010ss01120, Vang0010ss01160, Vang0010ss01180, Vang0010ss01220, Vang0010ss01230, Vang0010ss01380, Vang0010ss01450, Vang0010ss01510, Vang0010ss01640, Vang0010ss01690, Vang0010ss01790, Vang0010ss01940, Vang0010ss02050, Vang0010ss02330, Vang0010ss02560, Vang0010ss02670,
Vang0010ss02750, Vang0010ss03020, Vang0010ss03190, Vang0011ss00010, Vang0011ss00160, Vang0011ss00200, Vang0013ss00090, Vang0013ss00180, Vang0013ss00400, Vang0013ss00570, Vang0013ss00580, Vang0013ss00710, Vang0013ss00950, Vang0016ss00050, Vang0016ss00360, Vang0017s00040, Vang0017s00100, Vang0017s00120, Vang0017s00130, Vang0017s00520, Vang0017s00690, Vang0017s00960, Vang0017s01090, Vang0021ss00020, Vang0021ss00110,
Vang0021ss00890, Vang0021ss01080, Vang0021ss01360, Vang0021ss01720, Vang0021ss01960, Vang0021ss01990, Vang0021ss02100, Vang0021ss02260, Vang0021ss02400, Vang0021ss02700, Vang0022ss00140, Vang0022ss00620, Vang0022ss00790, Vang0022ss00960, Vang0022ss01140, Vang0022ss01400, Vang0022ss01590, Vang0022ss01640, Vang0022ss01650, Vang0022ss01840, Vang0022ss01920, Vang0022ss02130, Vang0022ss02170, Vang0022ss02560, Vang0022ss03320,
Vang0022ss04010, Vang0022ss04250, Vang0022ss04350, Vang0022ss04420, Vang0022ss04500, Vang0026ss00370, Vang0026ss00380, Vang0026ss00610, Vang0027ss00130, Vang0027ss00290, Vang0027ss00330, Vang0027ss00560, Vang0027ss00580, Vang0027ss00700, Vang0027ss00740, Vang0027ss00790, Vang0027ss00960, Vang0029ss00050, Vang0029ss00060, Vang0029ss00180, Vang0029ss00210, Vang0029ss00250, Vang0029ss00670, Vang0030ss00180, Vang0030ss00320,
Vang0032ss00390, Vang0032ss00670, Vang0032ss00700, Vang0032ss00770, Vang0032ss01190, Vang0032ss01360, Vang0032ss01500, Vang0032ss01710, Vang0032ss01810, Vang0032ss01940, Vang0032ss02020, Vang0032ss02040, Vang0032ss02130, Vang0032ss02160, Vang0032ss02420, Vang0032ss02500, Vang0033ss00040, Vang0033ss00050, Vang0033ss00210, Vang0033ss00280, Vang0033ss00390, Vang0033ss00860, Vang0033ss01320, Vang0033ss01390, Vang0033ss01770,
Vang0038s00260, Vang0039ss00440, Vang0039ss00580, Vang0039ss00730, Vang0039ss00780, Vang0039ss00890, Vang0039ss01000, Vang0039ss01290, Vang0039ss01490, Vang0039ss01500, Vang0039ss01600, Vang0039ss01770, Vang0039ss01780, Vang0041s00040, Vang0041s00130, Vang0041ss00150, Vang0041ss00180, Vang0041ss00230, Vang0041ss00310, Vang0041ss00350, Vang0041ss00650, Vang0041ss00790, Vang0045ss00010, Vang0045ss00210, Vang0045ss00670,
Vang0045ss00860, Vang0045ss00900, Vang0045ss01550, Vang0045ss01590, Vang0045ss01660, Vang0045ss01810, Vang0051s00160, Vang0051s00300, Vang0051s00400, Vang0051s00500, Vang0053ss00240, Vang0057s00160, Vang0057s00280, Vang0057ss00010, Vang0057ss00170, Vang0057ss00340, Vang0057ss00670, Vang0057ss01040, Vang0057ss01060, Vang0057ss01200, Vang0057ss01360, Vang0057ss01410, Vang0057ss01520, Vang0057ss01640, Vang0057ss01690,
Vang0057ss01800, Vang0057ss02010, Vang0057ss02050, Vang0057ss02220, Vang0057ss02230, Vang0057ss02280, Vang0057ss02290, Vang0058ss00450, Vang0058ss00490, Vang0058ss00770, Vang0058ss00790, Vang0062ss00360, Vang0062ss00410, Vang0062ss00740, Vang0063ss00210, Vang0063ss00560, Vang0063ss00690, Vang0063ss00950, Vang0063ss01180, Vang0064ss00020, Vang0064ss00140, Vang0064ss00260, Vang0064ss00540, Vang0064ss00670, Vang0064ss00730,
Vang0064ss00810, Vang0065s00430, Vang0065s00450, Vang0065s00510, Vang0065s00570, Vang0065ss00050, Vang0065ss00310, Vang0069ss00180, Vang0069ss00240, Vang0069ss00250, Vang0069ss00440, Vang0069ss00560, Vang0069ss00730, Vang0069ss00820, Vang0069ss01110, Vang0069ss01200, Vang0069ss01260, Vang0069ss01730, Vang0069ss01980, Vang0070s00300, Vang0071ss00150, Vang0071ss00170, Vang0071ss00310, Vang0071ss00590, Vang0071ss00610,
Vang0071ss00730, Vang0071ss00840, Vang0076s00020, Vang0076s00030, Vang0076s00040, Vang0076s00070, Vang0076s00270, Vang0076s00600, Vang0082s00050, Vang0082s00370, Vang0082s00400, Vang0084s00090, Vang0084s00100, Vang0084s00250, Vang0087s00250, Vang0090s00360, Vang0109s00010, Vang0109s00300, Vang0109s00320, Vang0109s00400, Vang0110s00260, Vang0110s00460, Vang0110s00500, Vang0112s00050, Vang0112s00090,
Vang0112s00220, Vang0114s00150, Vang0114s00250, Vang0121s00640, Vang0121s00710, Vang0126s00060, Vang0126s00090, Vang0126s00310, Vang0134s00150, Vang0134s00160, Vang0134s00590, Vang0134s00630, Vang0145s00260, Vang0145s00410, Vang0145s00470, Vang0145s00480, Vang0145s00550, Vang0145s00580, Vang0145s00690, Vang0145s00780, Vang0148s00160, Vang0149s00240, Vang0149s00330, Vang0155s00280, Vang0155s00290,
Vang0156s00190, Vang0159s00160, Vang0159s00560, Vang0159s00590, Vang0164s00010, Vang0164s00030, Vang0164s00040, Vang0164s00150, Vang0164s00250, Vang0164s00290, Vang0172s00030, Vang0172s00080, Vang0172s00290, Vang0172s00350, Vang0172s00460, Vang0172s00560, Vang0172s00590, Vang0172s00620, Vang0173s00150, Vang0173s00220, Vang0174s00170, Vang0174s00320, Vang0176s00290, Vang0176s00320, Vang0179s00020,
Vang0179s00160, Vang0182s00300, Vang0182s00320, Vang0182s00540, Vang0183s00100, Vang0184s00250, Vang0184s00280, Vang0184s00470, Vang0189s00140, Vang0190s00110, Vang0191s00150, Vang0191s00220, Vang0196s00120, Vang0197s00150, Vang0198s00190, Vang01g00050, Vang01g00140, Vang01g00190, Vang01g00300, Vang01g00510, Vang01g00700, Vang01g01060, Vang01g02220, Vang01g02320, Vang01g02330,
Vang01g02450, Vang01g02540, Vang01g03100, Vang01g03220, Vang01g03510, Vang01g03580, Vang01g04480, Vang01g04590, Vang01g04900, Vang01g04960, Vang01g05200, Vang01g05380, Vang01g05940, Vang01g06000, Vang01g06020, Vang01g06510, Vang01g06770, Vang01g07300, Vang01g07340, Vang01g07740, Vang01g08030, Vang01g08280, Vang01g08500, Vang01g08570, Vang01g08660,
Vang01g08730, Vang01g09160, Vang01g09190, Vang01g09410, Vang01g09450, Vang01g09620, Vang01g09850, Vang01g10470, Vang01g10660, Vang01g11880, Vang01g11980, Vang01g12650, Vang01g12820, Vang01g12900, Vang01g13190, Vang01g13240, Vang01g13500, Vang01g13530, Vang01g14470, Vang01g14940, Vang01g14970, Vang01g15070, Vang01g15540, Vang01g16250, Vang01g16300,
Vang01g16420, Vang01g16440, Vang01g17030, Vang01g17080, Vang01g17140, Vang01g17560, Vang01g17620, Vang01g17650, Vang01g17850, Vang01g18220, Vang01g18590, Vang01g18830, Vang01g18860, Vang01g18910, Vang01g18980, Vang01g19120, Vang01g19340, Vang0200s00060, Vang0200s00180, Vang0200s00340, Vang0204s00030, Vang0204s00060, Vang0204s00090, Vang0204s00110, Vang0204s00120,
Vang0204s00290, Vang0205s00250, Vang0206s00310, Vang0214s00140, Vang0217s00050, Vang0221s00250, Vang0221s00310, Vang0228s00210, Vang0236s00070, Vang0236s00170, Vang0236s00390, Vang0238s00050, Vang0238s00290, Vang0248s00080, Vang0254s00100, Vang0254s00290, Vang0254s00300, Vang0255s00240, Vang0256s00100, Vang0260s00230, Vang0263s00050, Vang0263s00070, Vang0268s00310, Vang0268s00350, Vang0268s00410,
Vang0272s00260, Vang0273s00290, Vang0278s00100, Vang0291s00050, Vang0291s00130, Vang0291s00170, Vang0293s00110, Vang02g00100, Vang02g00140, Vang02g00150, Vang02g00220, Vang02g00450, Vang02g00540, Vang02g01060, Vang02g01240, Vang02g01530, Vang02g01800, Vang02g01880, Vang02g01890, Vang02g02070, Vang02g02120, Vang02g02300, Vang02g02430, Vang02g02750, Vang02g02950,
Vang02g03440, Vang02g03760, Vang02g04110, Vang02g04120, Vang02g04240, Vang02g04450, Vang02g04770, Vang02g04960, Vang02g05020, Vang02g05310, Vang02g05710, Vang02g05820, Vang02g06430, Vang02g07740, Vang02g07780, Vang02g07810, Vang02g08020, Vang02g08510, Vang02g08570, Vang02g08700, Vang02g08720, Vang02g08970, Vang02g09160, Vang02g09660, Vang02g09740,
Vang02g09780, Vang02g10040, Vang02g10340, Vang02g10420, Vang02g10430, Vang02g10670, Vang02g10870, Vang02g11360, Vang02g11570, Vang02g12300, Vang02g12510, Vang02g12730, Vang02g12780, Vang02g12840, Vang02g13160, Vang02g13400, Vang02g13580, Vang02g13600, Vang02g14020, Vang02g14060, Vang02g14180, Vang02g14770, Vang02g14870, Vang02g14990, Vang02g15120,
Vang02g15390, Vang02g15410, Vang02g15500, Vang02g15570, Vang02g15610, Vang02g15620, Vang02g15650, Vang02g15700, Vang02g15760, Vang0300s00040, Vang0300s00160, Vang0300s00250, Vang0308s00250, Vang0309s00230, Vang0309s00320, Vang0309s00330, Vang0312s00070, Vang0322s00140, Vang0326s00070, Vang0326s00170, Vang0333s00070, Vang0336s00030, Vang0337s00240, Vang0340s00080, Vang0340s00090,
Vang0346s00090, Vang0361s00040, Vang0361s00240, Vang0361s00250, Vang0363s00120, Vang0367s00010, Vang0367s00030, Vang0367s00040, Vang0370s00100, Vang0372s00030, Vang0376s00060, Vang0380s00190, Vang0387s00070, Vang0387s00210, Vang0394s00050, Vang0397s00070, Vang03g00250, Vang03g00330, Vang03g00960, Vang03g01060, Vang03g01120, Vang03g01220, Vang03g02190, Vang03g02460, Vang03g02580,
Vang03g02720, Vang03g02820, Vang03g02830, Vang03g02860, Vang03g02870, Vang03g03020, Vang03g03140, Vang03g03240, Vang03g03550, Vang03g03600, Vang03g03610, Vang03g03640, Vang03g03750, Vang03g03800, Vang03g03940, Vang03g03950, Vang03g03960, Vang03g04310, Vang03g04430, Vang03g04660, Vang03g04740, Vang03g04840, Vang03g05180, Vang03g05220, Vang03g05300,
Vang03g05550, Vang03g05570, Vang03g05640, Vang03g05660, Vang03g05710, Vang03g05850, Vang03g05880, Vang03g05890, Vang03g05940, Vang03g06040, Vang03g06500, Vang03g06590, Vang03g06680, Vang03g06830, Vang03g06850, Vang03g06920, Vang03g06960, Vang03g07000, Vang03g07200, Vang03g07250, Vang03g07410, Vang03g07500, Vang03g07740, Vang03g07880, Vang03g08580,
Vang03g08610, Vang03g08770, Vang03g08850, Vang03g09000, Vang03g09390, Vang03g09400, Vang03g09530, Vang03g10360, Vang03g10450, Vang03g10620, Vang03g10650, Vang03g10720, Vang03g10810, Vang03g10870, Vang03g10990, Vang03g11020, Vang03g11110, Vang03g11330, Vang03g11480, Vang03g11490, Vang03g11880, Vang03g12610, Vang03g12740, Vang03g12930, Vang03g12950,
Vang03g12980, Vang03g13330, Vang03g13400, Vang03g13560, Vang03g13680, Vang03g13930, Vang03g14390, Vang03g14520, Vang03g14550, Vang03g15280, Vang03g15290, Vang03g15310, Vang03g15500, Vang03g15570, Vang03g15710, Vang03g16580, Vang03g16860, Vang03g16950, Vang03g17050, Vang03g17510, Vang03g17610, Vang0402s00090, Vang0408s00110, Vang0410s00070, Vang0444s00030,
Vang0452s00070, Vang0453s00050, Vang0453s00140, Vang0454s00040, Vang0454s00090, Vang0459s00060, Vang0471s00040, Vang0471s00050, Vang0483s00030, Vang0483s00150, Vang0488s00080, Vang0490s00180, Vang0490s00190, Vang04g00320, Vang04g00430, Vang04g00860, Vang04g00930, Vang04g01660, Vang04g01730, Vang04g01760, Vang04g01850, Vang04g01930, Vang04g02110, Vang04g02180, Vang04g02240,
Vang04g02290, Vang04g02860, Vang04g02920, Vang04g02950, Vang04g03040, Vang04g03810, Vang04g04050, Vang04g04190, Vang04g04360, Vang04g04630, Vang04g05090, Vang04g05910, Vang04g05960, Vang04g06060, Vang04g06260, Vang04g06350, Vang04g06760, Vang04g06770, Vang04g06940, Vang04g07220, Vang04g07270, Vang04g07360, Vang04g07930, Vang04g08440, Vang04g08710,
Vang04g08900, Vang04g09260, Vang04g09350, Vang04g09470, Vang04g09610, Vang04g10310, Vang04g10470, Vang04g10810, Vang04g10820, Vang04g11520, Vang04g12150, Vang04g12300, Vang04g12600, Vang04g12710, Vang04g12790, Vang04g12810, Vang04g12840, Vang04g13580, Vang04g13950, Vang04g14010, Vang04g14710, Vang04g14880, Vang04g15090, Vang04g15110, Vang04g15270,
Vang04g15290, Vang04g15490, Vang04g15520, Vang04g15890, Vang04g15920, Vang04g15970, Vang04g16020, Vang04g16190, Vang04g16470, Vang04g16660, Vang04g16790, Vang04g17150, Vang04g17190, Vang04g17520, Vang04g17560, Vang04g17660, Vang04g17810, Vang04g17950, Vang0505s00070, Vang0528s00060, Vang0533s00020, Vang0537s00060, Vang0537s00070, Vang0538s00050, Vang0548s00050,
Vang0557s00010, Vang0558s00050, Vang0562s00070, Vang0575s00040, Vang0589s00030, Vang0589s00090, Vang05g00120, Vang05g00480, Vang05g00930, Vang05g00940, Vang05g00990, Vang05g01000, Vang05g01510, Vang05g01600, Vang05g01610, Vang05g01640, Vang05g01870, Vang05g01910, Vang05g02130, Vang05g02350, Vang05g02490, Vang05g02780, Vang05g02820, Vang05g02890, Vang05g03110,
Vang05g03120, Vang05g03190, Vang05g03220, Vang05g03260, Vang05g03330, Vang05g03440, Vang05g03660, Vang05g04090, Vang05g04260, Vang05g04330, Vang05g04490, Vang05g04680, Vang05g05020, Vang05g05120, Vang05g05340, Vang05g05420, Vang05g05520, Vang05g05570, Vang05g05650, Vang05g05830, Vang05g05940, Vang05g06020, Vang05g06160, Vang05g06380, Vang05g06550,
Vang05g06820, Vang05g06890, Vang05g07020, Vang05g07110, Vang05g07190, Vang05g07200, Vang05g07370, Vang05g07380, Vang05g07450, Vang05g07700, Vang05g07880, Vang05g07890, Vang05g07990, Vang05g08280, Vang05g08320, Vang05g09620, Vang05g09730, Vang05g10380, Vang05g10460, Vang05g10550, Vang05g10750, Vang0607s00020, Vang0607s00060, Vang0607s00080, Vang0619s00010,
Vang0620s00010, Vang0623s00150, Vang0623s00180, Vang0626s00080, Vang0626s00090, Vang0627s00070, Vang0627s00080, Vang0628s00010, Vang0647s00060, Vang0648s00030, Vang0648s00060, Vang0652s00070, Vang0669s00030, Vang0678s00010, Vang0678s00050, Vang0692s00040, Vang0692s00060, Vang0697s00060, Vang0698s00030, Vang06g00310, Vang06g00420, Vang06g00740, Vang06g00750, Vang06g00780, Vang06g00810,
Vang06g00860, Vang06g01160, Vang06g01200, Vang06g01220, Vang06g01270, Vang06g01320, Vang06g01410, Vang06g01530, Vang06g01580, Vang06g01930, Vang06g02000, Vang06g02390, Vang06g02450, Vang06g02870, Vang06g02960, Vang06g03000, Vang06g03180, Vang06g03220, Vang06g03280, Vang06g03500, Vang06g03890, Vang06g04010, Vang06g04300, Vang06g04310, Vang06g04710,
Vang06g05520, Vang06g05570, Vang06g05620, Vang06g05720, Vang06g05910, Vang06g05920, Vang06g06230, Vang06g06350, Vang06g06380, Vang06g06590, Vang06g06840, Vang06g06930, Vang06g06950, Vang06g07330, Vang06g07350, Vang06g07500, Vang06g07520, Vang06g07920, Vang06g07940, Vang06g08110, Vang06g08250, Vang06g08790, Vang06g08860, Vang06g09700, Vang06g09870,
Vang06g09890, Vang06g09940, Vang06g10020, Vang06g10070, Vang06g10160, Vang06g10190, Vang06g10600, Vang06g10750, Vang06g11220, Vang06g11680, Vang06g11830, Vang06g11960, Vang06g12300, Vang06g12470, Vang06g12500, Vang06g12630, Vang06g12950, Vang06g12990, Vang06g13120, Vang06g13200, Vang06g13250, Vang06g13480, Vang06g13640, Vang06g13780, Vang06g14210,
Vang06g14330, Vang06g14600, Vang06g14760, Vang06g15010, Vang06g15120, Vang06g15190, Vang06g15450, Vang06g15970, Vang06g16040, Vang06g16080, Vang06g16210, Vang06g16250, Vang06g16390, Vang06g16410, Vang06g16670, Vang06g16850, Vang06g16870, Vang06g16880, Vang06g17570, Vang06g17590, Vang06g17730, Vang06g17770, Vang06g18030, Vang06g18070, Vang06g18630,
Vang06g18680, Vang06g18700, Vang06g18860, Vang06g18880, Vang06g19110, Vang06g19390, Vang06g19610, Vang06g19910, Vang06g20000, Vang06g21130, Vang06g21190, Vang06g21210, Vang06g21600, Vang06g22010, Vang06g22180, Vang06g22560, Vang06g22830, Vang06g22840, Vang06g23170, Vang06g23400, Vang06g23540, Vang06g23670, Vang06g23910, Vang06g24010, Vang06g24210,
Vang06g24310, Vang06g24720, Vang06g24750, Vang06g24800, Vang06g24880, Vang06g24930, Vang06g25000, Vang06g25040, Vang06g25060, Vang06g25110, Vang06g25140, Vang06g25220, Vang06g25440, Vang06g25570, Vang06g25690, Vang06g25810, Vang0705s00070, Vang0723s00050, Vang0727s00040, Vang0729s00030, Vang0730s00020, Vang0731s00020, Vang0746s00050, Vang0748s00010, Vang0750s00040,
Vang0771s00020, Vang0774s00050, Vang0776s00010, Vang0776s00030, Vang0776s00050, Vang0776s00060, Vang0779s00020, Vang0789s00040, Vang0796s00030, Vang07g00230, Vang07g00320, Vang07g00550, Vang07g00590, Vang07g01030, Vang07g01090, Vang07g01100, Vang07g01200, Vang07g01400, Vang07g01410, Vang07g01520, Vang07g01540, Vang07g01720, Vang07g01850, Vang07g01900, Vang07g02080,
Vang07g02250, Vang07g02620, Vang07g02690, Vang07g02800, Vang07g03380, Vang07g03840, Vang07g03890, Vang07g03930, Vang07g04070, Vang07g04120, Vang07g04130, Vang07g04300, Vang07g04330, Vang07g04340, Vang07g04420, Vang07g04440, Vang07g04470, Vang07g04540, Vang07g04560, Vang07g04680, Vang07g04730, Vang07g04940, Vang07g04990, Vang07g05080, Vang07g05480,
Vang07g05540, Vang07g05710, Vang07g05780, Vang07g05800, Vang07g06130, Vang07g06190, Vang07g06340, Vang07g06640, Vang07g06870, Vang07g06980, Vang07g07390, Vang07g07720, Vang07g07920, Vang07g08340, Vang07g08350, Vang07g08360, Vang07g08520, Vang07g08580, Vang07g08620, Vang0807s00010, Vang0847s00020, Vang0857s00020, Vang0857s00080, Vang0868s00010, Vang0870s00020,
Vang0885s00040, Vang0897s00070, Vang08g00040, Vang08g00320, Vang08g00350, Vang08g00400, Vang08g00460, Vang08g00820, Vang08g00880, Vang08g00910, Vang08g01540, Vang08g01710, Vang08g02460, Vang08g02520, Vang08g02800, Vang08g02950, Vang08g03890, Vang08g03930, Vang08g04570, Vang08g04610, Vang08g04650, Vang08g04690, Vang08g04760, Vang08g05450, Vang08g05750,
Vang08g05780, Vang08g05890, Vang08g05960, Vang08g06550, Vang08g06610, Vang08g06700, Vang08g06790, Vang0907s00030, Vang0915s00020, Vang0923s00010, Vang0924s00020, Vang0930s00020, Vang0934s00050, Vang0954s00010, Vang0958s00070, Vang0973s00020, Vang0987s00020, Vang09g00330, Vang09g00360, Vang09g00520, Vang09g00570, Vang09g00780, Vang09g00820, Vang09g01360, Vang09g01530,
Vang09g02120, Vang09g02160, Vang09g02460, Vang09g02470, Vang09g02490, Vang09g02650, Vang09g02780, Vang09g03030, Vang09g03070, Vang09g03200, Vang09g03550, Vang09g03570, Vang09g03920, Vang09g03950, Vang09g04810, Vang09g04950, Vang09g05290, Vang09g05350, Vang09g05420, Vang09g05430, Vang09g06230, Vang09g06390, Vang09g06530, Vang09g07080, Vang09g07130,
Vang09g07880, Vang09g08100, Vang09g08320, Vang09g08640, Vang09g08730, Vang1088s00010, Vang1095s00030, Vang10g00010, Vang10g00060, Vang10g00140, Vang10g00290, Vang10g00430, Vang10g00450, Vang10g00460, Vang10g00500, Vang10g00880, Vang10g00910, Vang10g00960, Vang10g01220, Vang10g01270, Vang10g01360, Vang10g01450, Vang10g01760, Vang10g01910, Vang10g02650,
Vang10g03160, Vang10g03320, Vang10g03370, Vang10g03600, Vang10g03640, Vang10g03720, Vang10g03820, Vang10g04000, Vang10g04290, Vang10g04600, Vang10g05020, Vang10g05120, Vang10g05810, Vang10g06340, Vang10g06380, Vang10g06570, Vang10g06650, Vang10g07010, Vang10g07260, Vang10g07290, Vang1147s00020, Vang1186s00010, Vang1189s00020, Vang11g00270, Vang11g00580,
Vang11g00630, Vang11g00670, Vang11g01660, Vang11g01830, Vang11g01900, Vang11g01940, Vang11g02180, Vang11g02790, Vang11g03840, Vang11g03870, Vang11g03970, Vang11g04150, Vang11g04230, Vang11g04320, Vang11g04530, Vang11g04590, Vang11g04690, Vang11g05170, Vang11g05420, Vang11g05710, Vang11g06230, Vang11g06480, Vang11g06590, Vang11g06610, Vang11g06620,
Vang11g08010, Vang11g08110, Vang11g08240, Vang11g08380, Vang11g08460, Vang11g08510, Vang11g08870, Vang11g09000, Vang11g09010, Vang11g09060, Vang11g09310, Vang11g09760, Vang11g09820, Vang11g10120, Vang11g10290, Vang11g10410, Vang11g10470, Vang11g10670, Vang11g10680, Vang11g10910, Vang11g11140, Vang11g11160, Vang11g11630, Vang11g11920, Vang11g13060,
Vang11g13100, Vang11g13230, Vang11g13310, Vang11g13510, Vang11g13590, Vang11g13770, Vang11g13860, Vang11g13890, Vang11g14020, Vang11g14070, Vang11g14110, Vang11g14210, Vang11g14420, Vang11g14440, Vang11g14580, Vang11g14930, Vang11g15510, Vang11g15880, Vang11g16460, Vang11g16550, Vang11g16860, Vang11g16870, Vang11g16900, Vang11g17500, Vang11g17520,
Vang11g17800, Vang11g17970, Vang11g18220, Vang11g18260, Vang11g18720, Vang1205s00020, Vang1262s00010, Vang1263s00020, Vang1330s00010

Regulon: Vang07g07250 targets
